Phospholipid metabolism in Micromonospora echinospora

Class: Lipid metabolism. Proteins placed by automatic annotation (unreviewed entries).

Member: phosphate acyltransferase (EC 2.3.1.274). Genes: plsX (GA0070618_0555, A0A1C4UQR0)
  a fatty acyl-[ACP] + phosphate = an acyl phosphate + holo-[ACP] [RHEA:42292]
Other members. Genes: GA0070618_0433 (A0A1C4UL28), GA0070618_5167 (A0A1C4ZFF1)
